Organism: Chlamydomonas reinhardtii
Source: MapMan bin assignment (PLAZA 5.0)

Genes assigned to this bin (1):
- CHLRE_09g391900v5 (uncharacterized protein)

MapMan bin: Redox homeostasis > thiol-based redox regulation > thioredoxin activities > plastidial thioredoxin (WCRKC)
Identifier: 10.4.3.9
Parent bin: Redox homeostasis > thiol-based redox regulation > thioredoxin activities
